One subsystem of AGORA2 Enterobacter cancerogenus ATCC 35316, a genome-scale metabolic model of Enterobacter cancerogenus ATCC 35316, version 2.01: 10 reactions and 24 genes.

reaction | equation | compartment | EC | gene rule | PMID
Alanine Racemase | L-alanine <-> D-alanine | cytosol | 5.1.1.1 | 500639.8.1670.peg or 500639.8.2454.peg | -
D-alanine--D-alanine ligase (EC 6.3.2.4) | 2 D-alanine + ATP -> ADP + D-Alanyl-D-alanine + H+ + phosphate | cytosol | 6.3.2.4 | 500639.8.peg.2839 or 500639.8.peg.441 | -
D-Amino acid dehydrogenase | D-alanine + FAD + H2O -> FADH2 + Ammonium + Pyruvate | cytosol | 1.4.99.1 | 500639.8.peg.1671 | -
Argininosuccinate Lyase | N(omega)-(L-Arginino)succinate <-> L-arginine + Fumarate | cytosol | 4.3.2.1 | 500639.8.4123_26.peg or 500639.8.953_25.peg | -
Argininosuccinate Synthase | L-aspartate + ATP + L-citrulline -> AMP + N(omega)-(L-Arginino)succinate + H+ + Diphosphate | cytosol | 6.3.4.5 | 500639.8.3772_23.peg | -
Asparagine Synthase (Glutamine-Hydrolysing) | L-aspartate + ATP + L-glutamine + H2O -> AMP + L-asparagine + L-glutamate + H+ + Diphosphate | cytosol | 6.3.5.4 | 500639.8.2207_11.peg | -
L-Asparagine Amidohydrolase / Cyanoamino Acid Metabolism / Nitrogen Metabolism Ec:3.5.1.1 Ec:3.5.1.38 | L-asparagine + H2O -> L-aspartate + Ammonium | cytosol | 3.5.1.38 | 500639.8.232_15.peg or 500639.8.991_16.peg | -
asparagine synthetase | L-aspartate + ATP + Ammonium -> AMP + L-asparagine + H+ + Diphosphate | cytosol | 6.3.1.1 | 500639.8.2523.peg | -
L-aspartase | L-aspartate -> Fumarate + Ammonium | cytosol | 4.3.1.1 | 500639.8.peg.2481 or 500639.8.peg.2484 or 500639.8.peg.3901 or 500639.8.peg.4116 or 500639.8.peg.523 | -
Aspartate Transaminase | 2-Oxoglutarate + L-aspartate <-> L-glutamate + Oxaloacetate | cytosol | 2.6.1.1 | 500639.8.1295.peg or 500639.8.1449.peg or 500639.8.2927.peg or 500639.8.2935.peg or 500639.8.3745.peg or 500639.8.617.peg or 500639.8.784.peg | -

Subsystem: Alanine and aspartate metabolism